A KEGG organism pathway
Organism: Enterococcus durans (Prokaryotes > Bacteria > Bacilli > Enterococcus)
Genes are placed on KEGG's reference pathway by orthology. The organism may not use every step.
Only part of this genome's gene assignments is listed here.

[Genes]
LIU_10945: preprotein translocase subunit SecA [K03070; EC 7.4.2.8]
LIU_12800: preprotein translocase subunit SecE [K03073]
LIU_11100: preprotein translocase subunit SecG [K03075]
LIU_00925: preprotein translocase subunit SecY [K03076]
LIU_07775: signal peptidase II [K03101; EC 3.4.23.36]
LIU_10310: signal recognition particle subunit SRP54 [K03106; EC 3.6.5.4]
LIU_00790: fused signal recognition particle receptor [K03110]
LIU_00255: preprotein translocase subunit YajC [K03210]
LIU_05045: signal peptidase I [K13280; EC 3.4.21.89]

Name of this pathway: Protein export - Enterococcus durans
KEGG pathway edu03060
Class: Genetic Information Processing > Folding, sorting and degradation
